Pathway: Chloroalkane and chloroalkene degradation - Mediterraneibacter gnavus
KEGG pathway rgn00625
Organism: Mediterraneibacter gnavus (Prokaryotes > Bacteria > Clostridia > Mediterraneibacter)
Genes are placed on KEGG's reference pathway by orthology. The organism may not use every step.
Class: Metabolism > Xenobiotics biodegradation and metabolism

Reactions:
* Chloroacetaldehyde => Chloroacetic acid. Chloroacetaldehyde + NAD+ + H2O <=> Chloroacetic acid + NADH + H+ (R05286, EC 1.2.1.3). Catalysed by aldehyde dehydrogenase (NAD+): RGna_09185, RGna_12425.
* trans-3-Chloro-2-propene-1-ol => trans-3-Chloroallyl aldehyde. trans-3-Chloro-2-propene-1-ol + NAD+ <=> trans-3-Chloroallyl aldehyde + NADH + H+ (R05233, EC 1.1.1.1). Catalysed by acetaldehyde dehydrogenase / alcohol dehydrogenase: RGna_08150.
* trans-3-Chloroallyl aldehyde => trans-3-Chloroacrylic acid. trans-3-Chloroallyl aldehyde + H2O <=> trans-3-Chloroacrylic acid + 2 H+ (R05237, EC 1.2.1.3). Catalysed by aldehyde dehydrogenase (NAD+): RGna_09185, RGna_12425.
* cis-3-Chloro-2-propene-1-ol => cis-3-Chloroallyl aldehyde. cis-3-Chloro-2-propene-1-ol + NAD+ <=> cis-3-Chloroallyl aldehyde + NADH + H+ (R05234, EC 1.1.1.1). Catalysed by acetaldehyde dehydrogenase / alcohol dehydrogenase: RGna_08150.
* cis-3-Chloroallyl aldehyde => cis-3-Chloroacrylic acid. cis-3-Chloroallyl aldehyde + H2O <=> cis-3-Chloroacrylic acid + 2 H+ (R05238, EC 1.2.1.3). Catalysed by aldehyde dehydrogenase (NAD+): RGna_09185, RGna_12425.
